Lysine metabolism in Photorhabdus luminescens BA1
Subsystem of AGORA2 Photorhabdus luminescens BA1, a genome-scale metabolic model of Photorhabdus luminescens BA1, version 2.01. It holds 7 reactions and 7 genes.
Reactions are grouped by the subsystem they have in other AGORA2 strains.

1. L-2-Amino-6-oxopimelate conversion to 2,3,4,5-Tetrahydrodipicolinate (spontaneous)
   L-2-Amino-6-oxopimelate => H2O + H+ + 2,3,4,5-Tetrahydrodipicolinate  (cytoplasm)
   MetaNetX MNXR15641

2. tetrahydrodipicolinate succinylase, EC 2.3.1.117
   H2O + Succinyl-CoA + 2,3,4,5-Tetrahydrodipicolinate => CoA + N-Succinyl-2-L-amino-6-oxoheptanedioate  (cytoplasm)
   Genes: BA1DRAFT_RS16840
   MetaNetX MNXR5036

3. succinyldiaminopimelate transaminase, EC 2.6.1.17
   2-Oxoglutarate + N-Succinyl-LL-2,6-diaminoheptanedioate <=> L-glutamate + N-Succinyl-2-L-amino-6-oxoheptanedioate  (cytoplasm)
   Genes: BA1DRAFT_RS13975
   MetaNetX MNXR32377

4. succinyl-diaminopimelate desuccinylase, EC 3.5.1.18
   H2O + N-Succinyl-LL-2,6-diaminoheptanedioate => LL-2,6-Diaminoheptanedioate + Succinate  (cytoplasm)
   Genes: BA1DRAFT_RS12875
   MetaNetX MNXR4792

5. diaminopimelate epimerase, EC 5.1.1.7
   LL-2,6-Diaminoheptanedioate <=> meso-2,6-Diaminoheptanedioate  (cytoplasm)
   Genes: BA1DRAFT_RS20195
   MetaNetX MNXR1432

6. diaminopimelate decarboxylase, EC 4.1.1.20
   meso-2,6-Diaminoheptanedioate + H+ => CO2 + L-lysine  (cytoplasm)
   Genes: BA1DRAFT_RS05510 or BA1DRAFT_RS08595
   MetaNetX MNXR1430

7. Lysine 2,3-aminomutase (EC 5.4.3.2)
   L-lysine <=> (3S)-3,6-Diaminohexanoate  (cytoplasm)
   Genes: BA1DRAFT_RS03355
   MetaNetX MNXR3345